A KEGG organism pathway
Organism: Pleomorphochaeta caudata JCM 31475 (Prokaryotes > Bacteria > Spirochaetota > Spirochaetales)
Genes are placed on KEGG's reference pathway by orthology. The organism may not use every step.
Only part of this genome's gene assignments is listed here.

## Reactions
- L-Aspartate => 4-Phospho-L-aspartate. ATP + L-Aspartate <=> ADP + 4-Phospho-L-aspartate (R00480, EC 2.7.2.4). Catalysed by bifunctional aspartokinase / homoserine dehydrogenase 1: thrA (JCM31475_21300).
- L-Aspartate 4-semialdehyde <=> L-Homoserine. L-Homoserine + NAD+ <=> L-Aspartate 4-semialdehyde + NADH + H+ (R01773, EC 1.1.1.3). Catalysed by bifunctional aspartokinase / homoserine dehydrogenase 1: thrA.
- L-Aspartate 4-semialdehyde <=> L-Homoserine. L-Homoserine + NADP+ <=> L-Aspartate 4-semialdehyde + NADPH + H+ (R01775, EC 1.1.1.3). Catalysed by bifunctional aspartokinase / homoserine dehydrogenase 1: thrA.

The pathway described above: Glycine, serine and threonine metabolism - Pleomorphochaeta caudata JCM 31475
KEGG pathway pcah00260
Class: Metabolism > Amino acid metabolism
